# mTOR signaling pathway - Falco cherrug (Saker falcon)
KEGG pathway fch04150
Organism: Falco cherrug (Saker falcon) (Eukaryotes > Animals > Birds > Falconiformes)
Projected from a reference pathway through KEGG orthologs, so not all of it need apply to this organism.
Class: Environmental Information Processing > Signal transduction

## Interactions and regulation (reference wiring, genes placed by orthology)
* Key: -> activation, -| inhibition, => induced expression, =| repressed expression, --- binding, -+- dissociation, ..> indirect effect, -/- lost interaction, ... state change.
* L-Leucine -| SESN2
* SESN2 -| MIOS group (MIOS, SEH1L, WDR24, WDR59, SEC13)
* MIOS group -| DEPDC5/NPRL2/NPRL3
* DEPDC5/NPRL2/NPRL3 -| 102046950 [RRAGA_B]
* 102046950 [RRAGA_B] --- RRAGD/RRAGC
* L-Arginine -| CASTOR1
* CASTOR1 -| MIOS group
* CASTOR1 --- CASTOR2
* AMP -> PRKAA2/PRKAA1
* PRKAA2/PRKAA1 -> the complex of TSC1/TSC2 + TBC1D7 (phosphorylation)
* PRKAA2/PRKAA1 -| MTOR (phosphorylation)
* the complex of TSC1/TSC2 + TBC1D7 -| RHEB
* RHEB -> MTOR
* MTOR --- MLST8; TELO2; RPTOR; TTI1
* MTOR -> CLIP1; GRB10; LPIN2/LPIN1/LPIN3; RPS6KB1 (phosphorylation)
* MTOR -| ULK1/ULK2; EIF4EBP1 (phosphorylation)
* TELO2 --- TTI1
* EIF4EBP1 -| EIF4E2/EIF4E1B/EIF4E
* RPS6KB1 -> EIF4B; RPS6 (phosphorylation)
* the complex of STK11 + STRADA/STRADB + CAB39/CAB39L -> PRKAA2/PRKAA1 (phosphorylation)
* SLC38A9 -> LAMTOR1 group (LAMTOR1, LAMTOR2, LAMTOR3, LAMTOR5)
* LAMTOR1 group -> the complex of 102046950 [RRAGA_B] + RRAGD/RRAGC
* the complex of 102046950 [RRAGA_B] + RRAGD/RRAGC -> MTOR
* ATP6V1A group (ATP6V1A, ATP6V1B2, ATP6V1B1, ATP6V1C1, ATP6V1C2, ATP6V1D, ATP6V1E1, ATP6V1G1, ATP6V1G3, ATP6V1H, 102060150 [ATPeV1A]) -> LAMTOR1 group
* FNIP1/FNIP2 --- FLCN
* the complex of FLCN + FNIP1/FNIP2 -> the complex of 102046950 [RRAGA_B] + RRAGD/RRAGC
* SKP2 -| 102046950 [RRAGA_B] (ubiquitination)
* RNF152 -| 102046950 [RRAGA_B] (ubiquitination)
* WNT1 group (WNT1, WNT2B, WNT2, WNT3, WNT3A, WNT4, WNT5A, WNT5B, WNT6, WNT7A, WNT7B, WNT8B, WNT8A, WNT9B, WNT9A, WNT10A, WNT11, WNT16, 102056989 [WNT4], 102047808 [WNT11]) -> the complex of FZD7 group (FZD7, FZD1, FZD2, FZD3, FZD4, FZD8, FZD5, FZD6, FZD9, FZD10) + LRP6/LRP5
* the complex of FZD7 group + LRP6/LRP5 -> DVL3/DVL1
* DVL3/DVL1 -| GSK3B
* GSK3B -> the complex of TSC1/TSC2 + TBC1D7 (phosphorylation)
* FZD7 group --- LRP6/LRP5
* TNFRSF1A -> IKBKB
* IKBKB -| the complex of TSC1/TSC2 + TBC1D7 (phosphorylation)
* DDIT4 -> the complex of TSC1/TSC2 + TBC1D7
* DEPTOR/102047484 [DEPTOR] -| MTOR
* PTEN -| Phosphatidylinositol-3,4,5-trisphosphate (phosphorylation)
* Phosphatidylinositol-3,4,5-trisphosphate -> PDPK1
* PDPK1 -> AKT2/AKT1/AKT3 (phosphorylation)
* AKT2/AKT1/AKT3 -> CHUK
* AKT2/AKT1/AKT3 -| the complex of TSC1/TSC2 + TBC1D7 (phosphorylation)
* CHUK -> MTOR (phosphorylation)
* MTOR --- RICTOR
* MTOR -> RHOA; PRKCA/PRKCB/102049511 [PRKCG]; 102052186 [SGK1] (phosphorylation)
* RICTOR --- MAPKAP1; PRR5/PRR5L
* IGF1/INS -> IGF1R/INSR
* IGF1R/INSR -> GRB2; IRS1
* GRB2 -> SOS1/SOS2
* SOS1/SOS2 -> HRAS/KRAS/NRAS
* HRAS/KRAS/NRAS -> BRAF/RAF1
* BRAF/RAF1 -> MAP2K1/MAP2K2 (phosphorylation)
* MAP2K1/MAP2K2 -> MAPK1 (phosphorylation)
* MAPK1 -> RPS6KA2 group (RPS6KA2, RPS6KA6, RPS6KA1, RPS6KA3) (phosphorylation)
* MAPK1 -| the complex of TSC1/TSC2 + TBC1D7 (phosphorylation)
* RPS6KA2 group -| the complex of TSC1/TSC2 + TBC1D7 (phosphorylation)
* IRS1 -> PIK3CD group (PIK3CD, PIK3CB, PIK3CA, PIK3R1, PIK3R3, PIK3R2) (phosphorylation)
* PIK3CD group -> Phosphatidylinositol-3,4,5-trisphosphate
* PIK3CD group -> MTOR (phosphorylation)
* GRB10 -| IGF1R/INSR
* RPS6KB1 -| IRS1 (phosphorylation)

## Genes
* SLC7A5 (102050661): large neutral amino acids transporter small subunit 1 [K13780]
* SLC38A9 (102053172): LOW QUALITY PROTEIN: sodium-coupled neutral amino acid transporter 9 [K14995]
* ATP6V1A (102049220): V-type proton ATPase catalytic subunit A [K02145; EC 7.1.2.2]
* 102060150: V-type proton ATPase catalytic subunit A-like [K02145; EC 7.1.2.2]
* ATP6V1B2 (102049411): V-type proton ATPase subunit B, brain isoform [K02147]
* ATP6V1B1 (102054316): V-type proton ATPase subunit B, kidney isoform [K02147]
* ATP6V1C1 (102053608): V-type proton ATPase subunit C 1 [K02148]
* ATP6V1C2 (102053385): V-type proton ATPase subunit C 2 isoform X1 [K02148]
* ATP6V1D (102046892): V-type proton ATPase subunit D [K02149]
* ATP6V1E1 (102047807): V-type proton ATPase subunit E 1 [K02150]
* ATP6V1G1 (102057528): V-type proton ATPase subunit G 1 [K02152]
* ATP6V1G3 (102048545): V-type proton ATPase subunit G 3 [K02152]
* ATP6V1H (102049946): V-type proton ATPase subunit H [K02144]
* LAMTOR1 (102057494): ragulator complex protein LAMTOR1 [K20397]
* LAMTOR2 (114014650): ragulator complex protein LAMTOR2 [K20398]
* LAMTOR3 (102055621): ragulator complex protein LAMTOR3 [K04370]
* LAMTOR5 (102057837): ragulator complex protein LAMTOR5 [K16344]
* FLCN (102053510): folliculin [K09594]
* FNIP1 (102047061): folliculin-interacting protein 1 isoform X1 [K20400]
* FNIP2 (102045747): folliculin-interacting protein 2 isoform X1 [K20401]
* 102046950: ras-related GTP-binding protein A isoform X1 [K16185]
* RRAGD (102060008): ras-related GTP-binding protein D [K16186]
* RRAGC (102059015): ras-related GTP-binding protein C [K16186]
* SESN2 (102055687): sestrin-2 isoform X1 [K20394]
* CASTOR1 (102054647): cytosolic arginine sensor for mTORC1 subunit 1 [K23080]
* CASTOR2 (102060249): cytosolic arginine sensor for mTORC1 subunit 2 [K23081]
* MIOS (102059041): GATOR complex protein MIOS isoform X2 [K20407]
* SEH1L (102048516): nucleoporin SEH1 [K14299]
* WDR24 (102058030): GATOR complex protein WDR24 isoform X1 [K20408]
* WDR59 (102059998): GATOR complex protein WDR59 [K20409]
* SEC13 (102052389): protein SEC13 homolog [K14004]
* DEPDC5 (102053833): GATOR complex protein DEPDC5 isoform X2 [K20404]
* NPRL2 (106630909): GATOR complex protein NPRL2 [K20405]
* NPRL3 (102054324): GATOR complex protein NPRL3 isoform X1 [K20406]
* SKP2 (102053148): S-phase kinase-associated protein 2 [K03875]
* RNF152 (102055808): E3 ubiquitin-protein ligase RNF152 [K15705; EC 2.3.2.27]
* RPTOR (102056258): regulatory-associated protein of mTOR isoform X1 [K07204]
* MTOR (102051979): serine/threonine-protein kinase mTOR [K07203; EC 2.7.11.1]
* 102047484: DEP domain-containing mTOR-interacting protein-like [K20402]
* DEPTOR (102054723): DEP domain-containing mTOR-interacting protein [K20402]
* MLST8 (102054929): target of rapamycin complex subunit LST8 [K08266]
* TELO2 (102057586): telomere length regulation protein TEL2 homolog isoform X1 [K11137]
* TTI1 (102047595): TELO2-interacting protein 1 homolog isoform X1 [K20403]
* CLIP1 (102053338): CAP-Gly domain-containing linker protein 1 isoform X1 [K10421]
* GRB10 (102059502): growth factor receptor-bound protein 10 isoform X1 [K20064]
* LPIN2 (102050570): phosphatidate phosphatase LPIN2 isoform X1 [K15728; EC 3.1.3.4]
* LPIN1 (102054603): phosphatidate phosphatase LPIN1 isoform X1 [K15728; EC 3.1.3.4]
* LPIN3 (102056955): LOW QUALITY PROTEIN: phosphatidate phosphatase LPIN3 [K15728; EC 3.1.3.4]
* ULK1 (102059652): LOW QUALITY PROTEIN: serine/threonine-protein kinase ULK1 [K21357; EC 2.7.11.1]
* ULK2 (102059967): serine/threonine-protein kinase ULK2 [K08269; EC 2.7.11.1]
* EIF4EBP1 (102047520): eukaryotic translation initiation factor 4E-binding protein 1 [K07205]
* EIF4E2 (102049120): LOW QUALITY PROTEIN: eukaryotic translation initiation factor 4E type 2 [K03259]
* EIF4E1B (102056093): eukaryotic translation initiation factor 4E type 1B isoform X1 [K03259]
* EIF4E (102053944): eukaryotic translation initiation factor 4E isoform X1 [K03259]
* RPS6KB1 (102057985): ribosomal protein S6 kinase beta-1 [K04688; EC 2.7.11.1]
* EIF4B (102049833): eukaryotic translation initiation factor 4B [K03258]
* RPS6 (102053180): 40S ribosomal protein S6 [K02991]
* STRADA (102058258): LOW QUALITY PROTEIN: STE20-related kinase adapter protein alpha [K08271]
* STRADB (102058818): STE20-related kinase adapter protein beta isoform X1 [K17532]
* STK11 (102055692): serine/threonine-protein kinase STK11 [K07298; EC 2.7.11.1]
* CAB39 (102057869): calcium-binding protein 39 [K08272]
* CAB39L (102052069): calcium-binding protein 39-like [K08272]
* PRKAA2 (102049360): 5'-AMP-activated protein kinase catalytic subunit alpha-2 isoform X1 [K07198; EC 2.7.11.31]
* PRKAA1 (102050598): 5'-AMP-activated protein kinase catalytic subunit alpha-1 [K07198; EC 2.7.11.31]
* TSC1 (102050812): hamartin isoform X1 [K07206]
* TSC2 (102055452): tuberin isoform X4 [K07207]
* TBC1D7 (102048754): TBC1 domain family member 7 [K20396]
* RHEB (102048263): GTP-binding protein Rheb [K07208]
* DDIT4 (102054720): DNA damage-inducible transcript 4 protein [K08270]
* WNT1 (102049459): proto-oncogene Wnt-1 [K03209]
* WNT2B (102054880): protein Wnt-2b [K00182]
* WNT2 (102050583): protein Wnt-2 [K00182]
* WNT3 (102047030): proto-oncogene Wnt-3 [K00312]
* WNT3A (102053186): protein Wnt-3a [K00312]
* 102056989: protein Wnt-4a-like [K00408]
* WNT4 (102048943): protein Wnt-4 [K00408]
* WNT5A (102054189): protein Wnt-5a [K00444]
* WNT5B (102048667): protein Wnt-5b [K00444]
* WNT6 (102054753): LOW QUALITY PROTEIN: protein Wnt-6 [K00445]
* WNT7A (102056992): protein Wnt-7a [K00572]
* WNT7B (102050340): protein Wnt-7b [K00572]
* WNT8B (102050520): protein Wnt-8b [K00714]
* WNT8A (102057135): protein Wnt-8a [K00714]
* WNT9B (102049155): protein Wnt-9b [K01064]
* WNT9A (102052387): protein Wnt-9a [K01064]
* WNT10A (102046955): protein Wnt-10a [K01357]
* WNT11 (102052267): protein Wnt-11 [K01384]
* 102047808: protein Wnt-11b-like [K01384]
* WNT16 (102051265): protein Wnt-16 [K01558]
* FZD7 (102046073): frizzled-7 [K02432]
* FZD1 (102057268): LOW QUALITY PROTEIN: frizzled-1 [K02432]
* FZD2 (102050856): frizzled-2 [K02235]
* FZD3 (102056905): frizzled-3 [K02329]
* FZD4 (102053743): frizzled-4 isoform X3 [K02354]
* FZD8 (102059977): frizzled-8 [K02375]
* FZD5 (102052498): frizzled-5 [K02375]
* FZD6 (102053441): frizzled-6 [K02376]
* FZD9 (102053410): frizzled-9 [K02842]
* FZD10 (102058060): frizzled-10 [K02842]
* LRP6 (102050996): low-density lipoprotein receptor-related protein 6 isoform X3 [K03068]
* LRP5 (102046777): low-density lipoprotein receptor-related protein 5 [K03068]
* DVL3 (102058771): segment polarity protein dishevelled homolog DVL-3 [K02353]
* DVL1 (102050159): LOW QUALITY PROTEIN: segment polarity protein dishevelled homolog DVL-1 [K02353]
* GSK3B (102059271): glycogen synthase kinase-3 beta isoform X1 [K03083; EC 2.7.11.26]
* TNFRSF1A (102057894): tumor necrosis factor receptor superfamily member 1A [K03158]
* IKBKB (102058892): inhibitor of nuclear factor kappa-B kinase subunit beta [K07209; EC 2.7.11.10]
* INS (102054961): LOW QUALITY PROTEIN: insulin [K04526]
* IGF1 (102060062): insulin-like growth factor I [K05459]
* INSR (102056291): insulin receptor [K04527; EC 2.7.10.1]
* IGF1R (102046128): insulin-like growth factor 1 receptor isoform X1 [K05087; EC 2.7.10.1]
* GRB2 (102057209): growth factor receptor-bound protein 2 [K04364]
* SOS1 (102052422): son of sevenless homolog 1 isoform X1 [K03099]
* SOS2 (102056424): son of sevenless homolog 2 [K03099]
* HRAS (102055506): GTPase HRas [K02833]
* KRAS (102052019): GTPase KRas isoform X1 [K07827]
* NRAS (102054942): GTPase NRas [K07828]
* BRAF (102056938): serine/threonine-protein kinase B-raf isoform X1 [K04365; EC 2.7.11.1]
* RAF1 (102051503): RAF proto-oncogene serine/threonine-protein kinase isoform X1 [K04366; EC 2.7.11.1]
* MAP2K1 (102053397): dual specificity mitogen-activated protein kinase kinase 1 isoform X1 [K04368; EC 2.7.12.2]
* MAP2K2 (102049695): dual specificity mitogen-activated protein kinase kinase 2 [K04369; EC 2.7.12.2]
* MAPK1 (102048221): LOW QUALITY PROTEIN: mitogen-activated protein kinase 1 [K04371; EC 2.7.11.24]
* RPS6KA2 (102058334): ribosomal protein S6 kinase alpha-2 isoform X1 [K04373; EC 2.7.11.1]
* RPS6KA6 (102059866): ribosomal protein S6 kinase alpha-6 isoform X1 [K04373; EC 2.7.11.1]
* RPS6KA1 (102050206): LOW QUALITY PROTEIN: ribosomal protein S6 kinase alpha-1 [K04373; EC 2.7.11.1]
* RPS6KA3 (102048502): ribosomal protein S6 kinase alpha-3 isoform X1 [K04373; EC 2.7.11.1]
* IRS1 (102052001): insulin receptor substrate 1 [K16172]
* PIK3R1 (102056135): phosphatidylinositol 3-kinase regulatory subunit alpha isoform X1 [K02649]
* PIK3R3 (102059517): phosphatidylinositol 3-kinase regulatory subunit gamma isoform X2 [K02649]
* PIK3R2 (102057083): phosphatidylinositol 3-kinase regulatory subunit beta [K02649]
* PIK3CD (102049812): phosphatidylinositol 4,5-bisphosphate 3-kinase catalytic subunit delta isoform isoform X1 [K00922; EC 2.7.1.153]
* PIK3CB (102057414): phosphatidylinositol 4,5-bisphosphate 3-kinase catalytic subunit beta isoform [K00922; EC 2.7.1.153]
* PIK3CA (102049197): phosphatidylinositol 4,5-bisphosphate 3-kinase catalytic subunit alpha isoform [K00922; EC 2.7.1.153]
* PTEN (102050194): phosphatidylinositol 3,4,5-trisphosphate 3-phosphatase and dual-specificity protein phosphatase PTEN isoform X1 [K01110; EC 3.1.3.16, 3.1.3.48, 3.1.3.67]
* PDPK1 (102054066): 3-phosphoinositide-dependent protein kinase 1 isoform X4 [K06276; EC 2.7.11.1]
* AKT2 (102060018): RAC-beta serine/threonine-protein kinase [K04456; EC 2.7.11.1]
* AKT1 (102055811): RAC-alpha serine/threonine-protein kinase [K04456; EC 2.7.11.1]
* AKT3 (102050094): RAC-gamma serine/threonine-protein kinase isoform X1 [K04456; EC 2.7.11.1]
* CHUK (102053491): inhibitor of nuclear factor kappa-B kinase subunit alpha isoform X2 [K04467; EC 2.7.11.10]
* MAPKAP1 (102059174): target of rapamycin complex 2 subunit MAPKAP1 isoform X1 [K20410]
* RICTOR (102049907): rapamycin-insensitive companion of mTOR isoform X1 [K08267]
* PRR5 (102051648): proline-rich protein 5 isoform X1 [K20411]
* PRR5L (102057750): proline-rich protein 5-like [K20411]
* RHOA (102049160): transforming protein RhoA [K04513]
* PRKCA (102053069): protein kinase C alpha type [K02677; EC 2.7.11.13]
* PRKCB (102047370): protein kinase C beta type [K19662; EC 2.7.11.13]
* 102049511: protein kinase C gamma type [K19663; EC 2.7.11.13]
* 102052186: serine/threonine-protein kinase Sgk1 isoform X1 [K13302; EC 2.7.11.1]
